A KEGG organism pathway
Organism: Lycorma delicatula (spotted lanternfly) (Eukaryotes > Animals > Insects > other Insecta)
Derived from the reference map by orthology, which does not show that the pathway is active here.
Only part of this genome's gene assignments is listed here.

Reactions:
1-Methylxanthine => 1-Methyluric acid. 1-Methylxanthine + H2O + Oxygen <=> 1-Methyluric acid + Hydrogen peroxide (R07942, EC 1.17.3.2). Catalysed by xanthine dehydrogenase/oxidase: 142317477, ry (142326145).
1,7-Dimethylxanthine => 1,7-Dimethyluric acid. 1,7-Dimethylxanthine + Oxygen + H2O <=> 1,7-Dimethyluric acid + Hydrogen peroxide (R07977, EC 1.17.3.2). Catalysed by xanthine dehydrogenase/oxidase: 142317477, ry.
Theobromine => 3,7-Dimethyluric acid. Theobromine + H2O + Oxygen <=> 3,7-Dimethyluric acid + Hydrogen peroxide (R07978, EC 1.17.3.2). Catalysed by xanthine dehydrogenase/oxidase: 142317477, ry.
7-Methylxanthine => 7-Methyluric acid. 7-Methylxanthine + Oxygen + H2O <=> 7-Methyluric acid + Hydrogen peroxide (R07979, EC 1.17.3.2). Catalysed by xanthine dehydrogenase/oxidase: 142317477, ry.

This pathway is Caffeine metabolism - Lycorma delicatula (spotted lanternfly).
KEGG pathway lda00232
Class: Metabolism > Biosynthesis of other secondary metabolites
